DTTP biosynthesis in Bos grunniens

Class: Pyrimidine metabolism. Proteins placed by automatic annotation (unreviewed entries).

Member: thymidylate synthase (EC 2.1.1.45). Genes: ENSBGRG00000019538.1 (A0A8B9Y4G2)
  dUMP + (6R)-5,10-methylene-5,6,7,8-tetrahydrofolate = 7,8-dihydrofolate + dTMP [RHEA:12104]
Other members. Genes: ENSBGRG00000015702.1 (A0A8B9XPC9)
